7,8-dihydroneopterin triphosphate biosynthesis in Pararhizobium mangrovi

Class: Cofactor biosynthesis. Proteins placed by automatic annotation (unreviewed entries).

Sub-pathway: 7,8-dihydroneopterin triphosphate from GTP
Step 1 of 1: GTP cyclohydrolase I (EC 3.5.4.16). Genes: folE (FJU11_03320, A0A506U9X6)
  GTP + H2O = 7,8-dihydroneopterin 3'-triphosphate + formate + H(+) [RHEA:17473]
